Organism: Cucumis sativus L.
Source: MapMan bin assignment (PLAZA 5.0)

Genes assigned to this bin (1):
- CsaV3_1G042090

MapMan bin: RNA processing > mRNA silencing > miRNA pathway > DCL1-HYL1 miRNA biogenesis complex > component SERRATE
Identifier: 16.9.2.1.3
Parent bin: RNA processing > mRNA silencing > miRNA pathway > DCL1-HYL1 miRNA biogenesis complex
